MapMan bin: Protein modification > phosphorylation > protein kinase (NAK)
Species: Erigeron canadensis
Database: MapMan bin assignment (PLAZA 5.0)
Identifier: 18.4.13
Parent bin: Protein modification > phosphorylation

Genes assigned to this bin (3):
- ECA246G0336
- ECA247G3233
- ECA234G3341
